Pyridoxal 5'-phosphate salvage in Streptomyces nanshensis

Class: Cofactor metabolism. Proteins placed by automatic annotation (unreviewed entries).

Sub-pathway: pyridoxal 5'-phosphate from pyridoxine 5'-phosphate
Step 1 of 1: pyridoxal 5'-phosphate synthase (EC 1.4.3.5). Genes: pdxH (AN218_08245, A0A1E7L8A3), pdxH (AN221_05515, A0A1E7LZK5)
  pyridoxine 5'-phosphate + O2 = pyridoxal 5'-phosphate + H2O2 [RHEA:15149]
  pyridoxamine 5'-phosphate + O2 + H2O = pyridoxal 5'-phosphate + H2O2 + NH4(+) [RHEA:15817]
